Shigellosis - Erwinia tracheiphila
KEGG pathway etp05131
Organism: Erwinia tracheiphila (Prokaryotes > Bacteria > Enterobacteria > Erwinia)
Projected from a reference pathway through KEGG orthologs, so not all of it need apply to this organism.
Only part of this genome's gene assignments is listed here.
Class: Human Diseases > Infectious disease: bacterial

Shigellosis, or bacillary dysentery, is an intestinal infection caused by Shigella, a genus of enterobacteria. Shigella are potential food-borne pathogens that are capable of colonizing the intestinal epithelium by exploiting epithelial-cell functions and circumventing the host innate immune response. During basolateral entry into the host-cell cytoplasm, Shigella deliver a subset of effectors into the host cells through the type III secretion system. The effectors induce membrane ruffling through the stimulation of the Rac1-WAVE-Arp2/3 pathway, enabling bacterial entry into the epithelial cells. During multiplication within the cells, Shigella secrete another subset of effectors. VirG induces actin polymerization at one pole of the bacteria, allowing the bacteria to spread intracellularly and to infect adjacent cells. OspF, OspG and IpaH(9.8) downregulate the production of proinflammatory cytokines such as IL-8, helping bacteria circumvent the innate immune response.

[Genes]
* sctF (LU633_00885): type III secretion protein F [K03221]
* LU633_21940: type 1 fimbrial protein [K07345]
* sctE (LU633_00965): invasin B [K13285]
* LU633_00975: IpaD/SipD/SspD family type III secretion system needle tip protein [K13287]
* sctI (LU633_00880): type III secretion system protein [K22487]
* LU633_16740: secreted effector OspC [K23833]
